# Cationic antimicrobial peptide (CAMP) resistance - Sulfitobacter faviae
KEGG pathway sfav01503
Organism: Sulfitobacter faviae (Prokaryotes > Bacteria > Alphaproteobacteria > Sulfitobacter)
The steps and any description are KEGG's general ones. This genome's genes are matched to them by orthology.
Class: Human Diseases > Drug resistance: antimicrobial

[Interactions and regulation (reference wiring, genes placed by orthology)]
  PL335_16025 [acrA] binds PL335_16020 [acrB].
  The complex of PL335_16025 [acrA] + PL335_16020 [acrB] binds PL335_04095 [tolC].
  lpxA activates KDO2-lipid A.

[Genes]
  PL335_06040: N-acetylmuramoyl-L-alanine amidase [K01448; EC 3.5.1.28]
  PL335_13615: L,D-transpeptidase [K19236]
  PL335_02840: Do family serine endopeptidase [K04771; EC 3.4.21.107]
  PL335_05020: DegQ family serine endoprotease [K04771; EC 3.4.21.107]
  PL335_16025: efflux RND transporter periplasmic adaptor subunit [K03585]
  PL335_16020: efflux RND transporter permease subunit [K18138]
  PL335_04095: TolC family outer membrane protein [K12340]
  lpxA (PL335_06765): acyl-ACP--UDP-N-acetylglucosamine O-acyltransferase [K00677; EC 2.3.1.129]
